Degradation of flavonoids - Pyrobaculum arsenaticum
KEGG pathway pas00946
Organism: Pyrobaculum arsenaticum (Prokaryotes > Archaea > Thermoproteota > Pyrobaculum)
Derived from the reference map by orthology, which does not show that the pathway is active here.
Class: Metabolism > Biosynthesis of other secondary metabolites

Flavonoids are polyphenolic compounds with the C6-C3-C6 skeleton structure. Natural flavonoids, including their O-glycoside and C-glycoside forms, are synthesized as plant secondary metabolites and thus ubiquitously found in foods of plant origin. Because of the potential health benefits of dietary flavonoids, there has been much interest in characterizing the involvement of gut microbiome and identifying key metabolites and their interactions. For example, equol metabolized from soy products is known to have estrogenic activity.

## Reactions
- Daidzin => Daidzein. Daidzin + H2O <=> Daidzein + beta-D-Glucose (R13051, EC 3.2.1.21). Catalysed by beta-glucosidase: Pars_0741.
- Genistin => Genistein. Genistin + H2O <=> Genistein + beta-D-Glucose (R13052, EC 3.2.1.21). Catalysed by beta-glucosidase: Pars_0741.
- Isoquercitrin => Quercetin. Isoquercitrin + H2O <=> Quercetin + beta-D-Glucose (R13065, EC 3.2.1.21). Catalysed by beta-glucosidase: Pars_0741.
- Naringenin 7-O-beta-D-glucoside => Naringenin. Naringenin 7-O-beta-D-glucoside + H2O <=> Naringenin + beta-D-Glucose (R13081, EC 3.2.1.21). Catalysed by beta-glucosidase: Pars_0741.
